Organism: Hyphomonas oceanitis SCH89. Proteins placed by automatic annotation (unreviewed entries).

Sub-pathway: succinyl-CoA from propanoyl-CoA
Step 1 of 3: propionyl-CoA carboxylase (EC 6.4.1.3). Genes: HOC_00315 (A0A059GBQ5)
  propanoyl-CoA + hydrogencarbonate + ATP = (S)-methylmalonyl-CoA + ADP + phosphate + H(+) [RHEA:23720]

Pathway: propanoyl-CoA degradation (metabolic intermediate metabolism) in Hyphomonas oceanitis SCH89.
